# Ciclev10032039m.g targets (part 1 of 4)

Organism: Citrus clementina
Source: PlantRegMap
Method: promoter scan with the factor's binding motif, no further support

Genes with the motif in their promoter (6301):
Ciclev10030407m.g, Ciclev10032730m.g, Ciclev10026640m.g, Ciclev10005379m.g, Ciclev10023694m.g, Ciclev10023092m.g, Ciclev10030608m.g, Ciclev10028129m.g, Ciclev10002717m.g, Ciclev10004916m.g, Ciclev10009322m.g, Ciclev10006030m.g, Ciclev10005751m.g, Ciclev10021126m.g, Ciclev10001304m.g, Ciclev10027754m.g, Ciclev10029838m.g, Ciclev10023960m.g, Ciclev10014986m.g, Ciclev10027570m.g, Ciclev10026412m.g, Ciclev10025612m.g, Ciclev10025373m.g, Ciclev10027376m.g, Ciclev10033451m.g,
Ciclev10005725m.g, Ciclev10029380m.g, Ciclev10022060m.g, Ciclev10033867m.g, Ciclev10011236m.g, Ciclev10025661m.g, Ciclev10020945m.g, Ciclev10026000m.g, Ciclev10007851m.g, Ciclev10015473m.g, Ciclev10004692m.g, Ciclev10001078m.g, Ciclev10030681m.g, Ciclev10006738m.g, Ciclev10032213m.g, Ciclev10032215m.g, Ciclev10007644m.g, Ciclev10030038m.g, Ciclev10009891m.g, Ciclev10027322m.g, Ciclev10011285m.g, Ciclev10029482m.g, Ciclev10029065m.g, Ciclev10007276m.g, Ciclev10018033m.g,
Ciclev10001824m.g, Ciclev10007331m.g, Ciclev10006087m.g, Ciclev10028634m.g, Ciclev10017930m.g, Ciclev10003467m.g, Ciclev10003027m.g, Ciclev10024289m.g, Ciclev10028294m.g, Ciclev10027740m.g, Ciclev10024984m.g, Ciclev10013711m.g, Ciclev10028630m.g, Ciclev10031949m.g, Ciclev10021000m.g, Ciclev10010653m.g, Ciclev10003775m.g, Ciclev10005470m.g, Ciclev10007718m.g, Ciclev10027424m.g, Ciclev10010259m.g, Ciclev10008577m.g, Ciclev10004080m.g, Ciclev10021750m.g, Ciclev10018942m.g,
Ciclev10021129m.g, Ciclev10030757m.g, Ciclev10024886m.g, Ciclev10014494m.g, Ciclev10014403m.g, Ciclev10015940m.g, Ciclev10011248m.g, Ciclev10001207m.g, Ciclev10006753m.g, Ciclev10012903m.g, Ciclev10028273m.g, Ciclev10011893m.g, Ciclev10029052m.g, Ciclev10031641m.g, Ciclev10025300m.g, Ciclev10007181m.g, Ciclev10019416m.g, Ciclev10014122m.g, Ciclev10017854m.g, Ciclev10002356m.g, Ciclev10011566m.g, Ciclev10022632m.g, Ciclev10019756m.g, Ciclev10022729m.g, Ciclev10032082m.g,
Ciclev10028521m.g, Ciclev10022616m.g, Ciclev10019801m.g, Ciclev10024512m.g, Ciclev10031752m.g, Ciclev10017945m.g, Ciclev10023449m.g, Ciclev10018775m.g, Ciclev10032138m.g, Ciclev10020450m.g, Ciclev10031179m.g, Ciclev10032633m.g, Ciclev10025402m.g, Ciclev10004367m.g, Ciclev10012094m.g, Ciclev10015059m.g, Ciclev10011766m.g, Ciclev10030994m.g, Ciclev10032900m.g, Ciclev10003933m.g, Ciclev10031899m.g, Ciclev10015830m.g, Ciclev10031731m.g, Ciclev10006054m.g, Ciclev10021859m.g,
Ciclev10007239m.g, Ciclev10030138m.g, Ciclev10000566m.g, Ciclev10019760m.g, Ciclev10027682m.g, Ciclev10017883m.g, Ciclev10027539m.g, Ciclev10012077m.g, Ciclev10008832m.g, Ciclev10010430m.g, Ciclev10021834m.g, Ciclev10018102m.g, Ciclev10006841m.g, Ciclev10006722m.g, Ciclev10027952m.g, Ciclev10011685m.g, Ciclev10030589m.g, Ciclev10007124m.g, Ciclev10013072m.g, Ciclev10018855m.g, Ciclev10011293m.g, Ciclev10030491m.g, Ciclev10002397m.g, Ciclev10014515m.g, Ciclev10023681m.g,
Ciclev10022623m.g, Ciclev10002218m.g, Ciclev10003750m.g, Ciclev10003796m.g, Ciclev10011749m.g, Ciclev10004231m.g, Ciclev10026743m.g, Ciclev10020275m.g, Ciclev10016806m.g, Ciclev10004912m.g, Ciclev10010683m.g, Ciclev10019941m.g, Ciclev10020959m.g, Ciclev10014796m.g, Ciclev10011720m.g, Ciclev10023484m.g, Ciclev10003890m.g, Ciclev10021222m.g, Ciclev10029760m.g, Ciclev10003875m.g, Ciclev10014180m.g, Ciclev10005580m.g, Ciclev10022463m.g, Ciclev10000722m.g, Ciclev10027726m.g,
Ciclev10033513m.g, Ciclev10023398m.g, Ciclev10017244m.g, Ciclev10029512m.g, Ciclev10025997m.g, Ciclev10023719m.g, Ciclev10018536m.g, Ciclev10021443m.g, Ciclev10016740m.g, Ciclev10001513m.g, Ciclev10007806m.g, Ciclev10018667m.g, Ciclev10003850m.g, Ciclev10033855m.g, Ciclev10023833m.g, Ciclev10013126m.g, Ciclev10004369m.g, Ciclev10004318m.g, Ciclev10004293m.g, Ciclev10022085m.g, Ciclev10020487m.g, Ciclev10003825m.g, Ciclev10029485m.g, Ciclev10017822m.g, Ciclev10017551m.g,
Ciclev10001634m.g, Ciclev10007795m.g, Ciclev10021128m.g, Ciclev10027783m.g, Ciclev10023797m.g, Ciclev10026011m.g, Ciclev10024421m.g, Ciclev10017185m.g, Ciclev10002336m.g, Ciclev10027119m.g, Ciclev10003711m.g, Ciclev10021277m.g, Ciclev10026646m.g, Ciclev10013805m.g, Ciclev10003093m.g, Ciclev10028494m.g, Ciclev10000708m.g, Ciclev10008844m.g, Ciclev10019211m.g, Ciclev10003482m.g, Ciclev10019371m.g, Ciclev10003674m.g, Ciclev10029354m.g, Ciclev10020035m.g, Ciclev10025376m.g,
Ciclev10006666m.g, Ciclev10032212m.g, Ciclev10008976m.g, Ciclev10017330m.g, Ciclev10015105m.g, Ciclev10029382m.g, Ciclev10020680m.g, Ciclev10021462m.g, Ciclev10022036m.g, Ciclev10016976m.g, Ciclev10020229m.g, Ciclev10013256m.g, Ciclev10019719m.g, Ciclev10020323m.g, Ciclev10005327m.g, Ciclev10002302m.g, Ciclev10009361m.g, Ciclev10004368m.g, Ciclev10031419m.g, Ciclev10008803m.g, Ciclev10028248m.g, Ciclev10010996m.g, Ciclev10025378m.g, Ciclev10007254m.g, Ciclev10030319m.g,
Ciclev10000047m.g, Ciclev10030624m.g, Ciclev10019122m.g, Ciclev10018544m.g, Ciclev10033150m.g, Ciclev10030898m.g, Ciclev10017481m.g, Ciclev10004667m.g, Ciclev10019805m.g, Ciclev10021848m.g, Ciclev10007269m.g, Ciclev10007503m.g, Ciclev10030751m.g, Ciclev10033605m.g, Ciclev10001713m.g, Ciclev10026573m.g, Ciclev10011126m.g, Ciclev10004799m.g, Ciclev10028703m.g, Ciclev10004634m.g, Ciclev10028901m.g, Ciclev10010290m.g, Ciclev10007320m.g, Ciclev10022560m.g, Ciclev10014643m.g,
Ciclev10006262m.g, Ciclev10003160m.g, Ciclev10001792m.g, Ciclev10017804m.g, Ciclev10016674m.g, Ciclev10028761m.g, Ciclev10023552m.g, Ciclev10013909m.g, Ciclev10024804m.g, Ciclev10008030m.g, Ciclev10025180m.g, Ciclev10032391m.g, Ciclev10020457m.g, Ciclev10031036m.g, Ciclev10006745m.g, Ciclev10021704m.g, Ciclev10031178m.g, Ciclev10010614m.g, Ciclev10013218m.g, Ciclev10025398m.g, Ciclev10019154m.g, Ciclev10022245m.g, Ciclev10004790m.g, Ciclev10003164m.g, Ciclev10023872m.g,
Ciclev10007677m.g, Ciclev10012397m.g, Ciclev10014610m.g, Ciclev10015763m.g, Ciclev10028251m.g, Ciclev10024980m.g, Ciclev10014841m.g, Ciclev10023796m.g, Ciclev10024323m.g, Ciclev10011576m.g, Ciclev10011723m.g, Ciclev10020017m.g, Ciclev10011448m.g, Ciclev10030739m.g, Ciclev10024678m.g, Ciclev10028345m.g, Ciclev10024375m.g, Ciclev10013792m.g, Ciclev10021427m.g, Ciclev10024775m.g, Ciclev10031956m.g, Ciclev10010240m.g, Ciclev10012901m.g, Ciclev10025372m.g, Ciclev10011260m.g,
Ciclev10018951m.g, Ciclev10015526m.g, Ciclev10032187m.g, Ciclev10015126m.g, Ciclev10008334m.g, Ciclev10019199m.g, Ciclev10024454m.g, Ciclev10013048m.g, Ciclev10034010m.g, Ciclev10000585m.g, Ciclev10004844m.g, Ciclev10000550m.g, Ciclev10018316m.g, Ciclev10016000m.g, Ciclev10031371m.g, Ciclev10014523m.g, Ciclev10012205m.g, Ciclev10023845m.g, Ciclev10020600m.g, Ciclev10026064m.g, Ciclev10026638m.g, Ciclev10029602m.g, Ciclev10013483m.g, Ciclev10016732m.g, Ciclev10021053m.g,
Ciclev10018742m.g, Ciclev10023144m.g, Ciclev10015769m.g, Ciclev10017969m.g, Ciclev10024448m.g, Ciclev10013600m.g, Ciclev10003543m.g, Ciclev10008044m.g, Ciclev10026187m.g, Ciclev10005034m.g, Ciclev10029938m.g, Ciclev10007596m.g, Ciclev10014328m.g, Ciclev10027012m.g, Ciclev10027697m.g, Ciclev10008624m.g, Ciclev10020034m.g, Ciclev10007562m.g, Ciclev10026484m.g, Ciclev10028188m.g, Ciclev10031757m.g, Ciclev10024909m.g, Ciclev10026682m.g, Ciclev10019138m.g, Ciclev10008171m.g,
Ciclev10025039m.g, Ciclev10010339m.g, Ciclev10028133m.g, Ciclev10020012m.g, Ciclev10006677m.g, Ciclev10002430m.g, Ciclev10009160m.g, Ciclev10029451m.g, Ciclev10024503m.g, Ciclev10010038m.g, Ciclev10017207m.g, Ciclev10029974m.g, Ciclev10012767m.g, Ciclev10021843m.g, Ciclev10010089m.g, Ciclev10016254m.g, Ciclev10010993m.g, Ciclev10032000m.g, Ciclev10030967m.g, Ciclev10007166m.g, Ciclev10010167m.g, Ciclev10020460m.g, Ciclev10024135m.g, Ciclev10025459m.g, Ciclev10033698m.g,
Ciclev10001989m.g, Ciclev10000643m.g, Ciclev10015475m.g, Ciclev10031687m.g, Ciclev10017364m.g, Ciclev10027894m.g, Ciclev10024158m.g, Ciclev10029601m.g, Ciclev10018663m.g, Ciclev10015999m.g, Ciclev10017240m.g, Ciclev10012656m.g, Ciclev10018147m.g, Ciclev10018612m.g, Ciclev10017846m.g, Ciclev10030510m.g, Ciclev10006505m.g, Ciclev10015958m.g, Ciclev10017881m.g, Ciclev10032716m.g, Ciclev10026914m.g, Ciclev10010222m.g, Ciclev10004144m.g, Ciclev10001419m.g, Ciclev10018724m.g,
Ciclev10010755m.g, Ciclev10010306m.g, Ciclev10007414m.g, Ciclev10000227m.g, Ciclev10033174m.g, Ciclev10032693m.g, Ciclev10007223m.g, Ciclev10026147m.g, Ciclev10003631m.g, Ciclev10006085m.g, Ciclev10019567m.g, Ciclev10016328m.g, Ciclev10000367m.g, Ciclev10027390m.g, Ciclev10031435m.g, Ciclev10005655m.g, Ciclev10017440m.g, Ciclev10020979m.g, Ciclev10031239m.g, Ciclev10024434m.g, Ciclev10019794m.g, Ciclev10024035m.g, Ciclev10031159m.g, Ciclev10002655m.g, Ciclev10004264m.g,
Ciclev10001364m.g, Ciclev10008059m.g, Ciclev10001115m.g, Ciclev10018398m.g, Ciclev10001620m.g, Ciclev10011513m.g, Ciclev10030045m.g, Ciclev10026550m.g, Ciclev10004381m.g, Ciclev10021639m.g, Ciclev10014378m.g, Ciclev10032743m.g, Ciclev10028058m.g, Ciclev10003738m.g, Ciclev10018126m.g, Ciclev10005577m.g, Ciclev10018875m.g, Ciclev10000297m.g, Ciclev10029797m.g, Ciclev10003906m.g, Ciclev10023815m.g, Ciclev10021329m.g, Ciclev10027121m.g, Ciclev10004654m.g, Ciclev10024370m.g,
Ciclev10028654m.g, Ciclev10004147m.g, Ciclev10024453m.g, Ciclev10014935m.g, Ciclev10032782m.g, Ciclev10001914m.g, Ciclev10032259m.g, Ciclev10011497m.g, Ciclev10011190m.g, Ciclev10008220m.g, Ciclev10000754m.g, Ciclev10013907m.g, Ciclev10032157m.g, Ciclev10032089m.g, Ciclev10003259m.g, Ciclev10030370m.g, Ciclev10024673m.g, Ciclev10002663m.g, Ciclev10001893m.g, Ciclev10009759m.g, Ciclev10003411m.g, Ciclev10014609m.g, Ciclev10004390m.g, Ciclev10012262m.g, Ciclev10006679m.g,
Ciclev10016417m.g, Ciclev10018083m.g, Ciclev10002480m.g, Ciclev10004909m.g, Ciclev10003193m.g, Ciclev10020998m.g, Ciclev10025829m.g, Ciclev10018120m.g, Ciclev10016184m.g, Ciclev10032426m.g, Ciclev10026956m.g, Ciclev10007131m.g, Ciclev10015642m.g, Ciclev10018303m.g, Ciclev10004887m.g, Ciclev10008655m.g, Ciclev10002897m.g, Ciclev10002477m.g, Ciclev10014437m.g, Ciclev10026471m.g, Ciclev10032302m.g, Ciclev10013394m.g, Ciclev10018578m.g, Ciclev10001582m.g, Ciclev10013732m.g,
Ciclev10012753m.g, Ciclev10019541m.g, Ciclev10004707m.g, Ciclev10021312m.g, Ciclev10011133m.g, Ciclev10004197m.g, Ciclev10019859m.g, Ciclev10031035m.g, Ciclev10001478m.g, Ciclev10016805m.g, Ciclev10033191m.g, Ciclev10010606m.g, Ciclev10009387m.g, Ciclev10002116m.g, Ciclev10001679m.g, Ciclev10006569m.g, Ciclev10018391m.g, Ciclev10027164m.g, Ciclev10019751m.g, Ciclev10029631m.g, Ciclev10004003m.g, Ciclev10007691m.g, Ciclev10030063m.g, Ciclev10031612m.g, Ciclev10016725m.g,
Ciclev10001908m.g, Ciclev10031532m.g, Ciclev10015451m.g, Ciclev10021100m.g, Ciclev10005570m.g, Ciclev10030438m.g, Ciclev10007208m.g, Ciclev10019527m.g, Ciclev10026703m.g, Ciclev10012955m.g, Ciclev10033360m.g, Ciclev10027290m.g, Ciclev10007576m.g, Ciclev10025965m.g, Ciclev10011614m.g, Ciclev10010934m.g, Ciclev10003051m.g, Ciclev10021787m.g, Ciclev10033269m.g, Ciclev10009285m.g, Ciclev10004383m.g, Ciclev10033479m.g, Ciclev10007794m.g, Ciclev10001618m.g, Ciclev10024204m.g,
Ciclev10003819m.g, Ciclev10026539m.g, Ciclev10028952m.g, Ciclev10032929m.g, Ciclev10029503m.g, Ciclev10025820m.g, Ciclev10021732m.g, Ciclev10004798m.g, Ciclev10003016m.g, Ciclev10009124m.g, Ciclev10006594m.g, Ciclev10006759m.g, Ciclev10033325m.g, Ciclev10033898m.g, Ciclev10024783m.g, Ciclev10020374m.g, Ciclev10020717m.g, Ciclev10007876m.g, Ciclev10022989m.g, Ciclev10030556m.g, Ciclev10029816m.g, Ciclev10018269m.g, Ciclev10007570m.g, Ciclev10031246m.g, Ciclev10008382m.g,
Ciclev10029860m.g, Ciclev10023140m.g, Ciclev10004006m.g, Ciclev10011040m.g, Ciclev10013885m.g, Ciclev10010030m.g, Ciclev10003003m.g, Ciclev10025301m.g, Ciclev10030073m.g, Ciclev10018084m.g, Ciclev10006264m.g, Ciclev10012907m.g, Ciclev10019526m.g, Ciclev10033620m.g, Ciclev10016241m.g, Ciclev10024502m.g, Ciclev10012735m.g, Ciclev10033688m.g, Ciclev10008867m.g, Ciclev10028628m.g, Ciclev10032926m.g, Ciclev10023837m.g, Ciclev10007154m.g, Ciclev10031775m.g, Ciclev10011878m.g,
Ciclev10016126m.g, Ciclev10003402m.g, Ciclev10002844m.g, Ciclev10012845m.g, Ciclev10029478m.g, Ciclev10006531m.g, Ciclev10007397m.g, Ciclev10004673m.g, Ciclev10000713m.g, Ciclev10013879m.g, Ciclev10024094m.g, Ciclev10026745m.g, Ciclev10003097m.g, Ciclev10026222m.g, Ciclev10004301m.g, Ciclev10003787m.g, Ciclev10010805m.g, Ciclev10027481m.g, Ciclev10014850m.g, Ciclev10025446m.g, Ciclev10004467m.g, Ciclev10016959m.g, Ciclev10019729m.g, Ciclev10025207m.g, Ciclev10003407m.g,
Ciclev10022582m.g, Ciclev10016334m.g, Ciclev10003104m.g, Ciclev10003142m.g, Ciclev10014332m.g, Ciclev10006917m.g, Ciclev10020507m.g, Ciclev10008284m.g, Ciclev10017801m.g, Ciclev10012092m.g, Ciclev10012805m.g, Ciclev10013745m.g, Ciclev10005439m.g, Ciclev10028908m.g, Ciclev10018843m.g, Ciclev10027250m.g, Ciclev10001031m.g, Ciclev10032742m.g, Ciclev10001538m.g, Ciclev10019040m.g, Ciclev10015370m.g, Ciclev10018282m.g, Ciclev10020709m.g, Ciclev10022117m.g, Ciclev10006962m.g,
Ciclev10005466m.g, Ciclev10022438m.g, Ciclev10003315m.g, Ciclev10032075m.g, Ciclev10000528m.g, Ciclev10014200m.g, Ciclev10000736m.g, Ciclev10026473m.g, Ciclev10028124m.g, Ciclev10022836m.g, Ciclev10016257m.g, Ciclev10033976m.g, Ciclev10023618m.g, Ciclev10011856m.g, Ciclev10015679m.g, Ciclev10028611m.g, Ciclev10008686m.g, Ciclev10028742m.g, Ciclev10004613m.g, Ciclev10012337m.g, Ciclev10023317m.g, Ciclev10032368m.g, Ciclev10001552m.g, Ciclev10009473m.g, Ciclev10001461m.g,
Ciclev10033551m.g, Ciclev10019548m.g, Ciclev10023998m.g, Ciclev10020027m.g, Ciclev10018312m.g, Ciclev10009724m.g, Ciclev10016938m.g, Ciclev10028358m.g, Ciclev10022931m.g, Ciclev10003113m.g, Ciclev10010638m.g, Ciclev10033519m.g, Ciclev10013981m.g, Ciclev10008924m.g, Ciclev10010305m.g, Ciclev10030204m.g, Ciclev10033506m.g, Ciclev10027829m.g, Ciclev10014172m.g, Ciclev10008211m.g, Ciclev10004097m.g, Ciclev10022835m.g, Ciclev10021390m.g, Ciclev10010700m.g, Ciclev10004439m.g,
Ciclev10008758m.g, Ciclev10021740m.g, Ciclev10009318m.g, Ciclev10022362m.g, Ciclev10027766m.g, Ciclev10009878m.g, Ciclev10028983m.g, Ciclev10003522m.g, Ciclev10027268m.g, Ciclev10007997m.g, Ciclev10024778m.g, Ciclev10000869m.g, Ciclev10026547m.g, Ciclev10005830m.g, Ciclev10004591m.g, Ciclev10007066m.g, Ciclev10030254m.g, Ciclev10000405m.g, Ciclev10010850m.g, Ciclev10000928m.g, Ciclev10007929m.g, Ciclev10017898m.g, Ciclev10016393m.g, Ciclev10000617m.g, Ciclev10012309m.g,
Ciclev10031100m.g, Ciclev10008616m.g, Ciclev10009201m.g, Ciclev10028354m.g, Ciclev10031793m.g, Ciclev10011303m.g, Ciclev10021357m.g, Ciclev10009037m.g, Ciclev10022993m.g, Ciclev10027427m.g, Ciclev10019598m.g, Ciclev10011430m.g, Ciclev10019506m.g, Ciclev10016513m.g, Ciclev10006007m.g, Ciclev10000991m.g, Ciclev10012143m.g, Ciclev10022165m.g, Ciclev10005564m.g, Ciclev10010298m.g, Ciclev10021575m.g, Ciclev10018393m.g, Ciclev10007727m.g, Ciclev10016529m.g, Ciclev10014902m.g,
Ciclev10010988m.g, Ciclev10004551m.g, Ciclev10010228m.g, Ciclev10032790m.g, Ciclev10024643m.g, Ciclev10029981m.g, Ciclev10020931m.g, Ciclev10021073m.g, Ciclev10012474m.g, Ciclev10000162m.g, Ciclev10022740m.g, Ciclev10022898m.g, Ciclev10012797m.g, Ciclev10019563m.g, Ciclev10005303m.g, Ciclev10007833m.g, Ciclev10010396m.g, Ciclev10019257m.g, Ciclev10023112m.g, Ciclev10030516m.g, Ciclev10025993m.g, Ciclev10021437m.g, Ciclev10004917m.g, Ciclev10028062m.g, Ciclev10007374m.g,
Ciclev10026699m.g, Ciclev10017589m.g, Ciclev10020882m.g, Ciclev10033569m.g, Ciclev10018596m.g, Ciclev10007252m.g, Ciclev10005444m.g, Ciclev10030393m.g, Ciclev10006930m.g, Ciclev10009825m.g, Ciclev10022525m.g, Ciclev10016666m.g, Ciclev10032440m.g, Ciclev10026071m.g, Ciclev10020716m.g, Ciclev10023002m.g, Ciclev10023151m.g, Ciclev10000906m.g, Ciclev10020963m.g, Ciclev10021791m.g, Ciclev10032419m.g, Ciclev10017876m.g, Ciclev10014521m.g, Ciclev10021141m.g, Ciclev10016407m.g,
Ciclev10000760m.g, Ciclev10013017m.g, Ciclev10007333m.g, Ciclev10033311m.g, Ciclev10003617m.g, Ciclev10013361m.g, Ciclev10021841m.g, Ciclev10002024m.g, Ciclev10016060m.g, Ciclev10018690m.g, Ciclev10031070m.g, Ciclev10002884m.g, Ciclev10033951m.g, Ciclev10016127m.g, Ciclev10027927m.g, Ciclev10002852m.g, Ciclev10030633m.g, Ciclev10002989m.g, Ciclev10014003m.g, Ciclev10012061m.g, Ciclev10015276m.g, Ciclev10014748m.g, Ciclev10025891m.g, Ciclev10015477m.g, Ciclev10012558m.g,
Ciclev10009955m.g, Ciclev10018325m.g, Ciclev10000358m.g, Ciclev10003757m.g, Ciclev10016102m.g, Ciclev10027411m.g, Ciclev10008955m.g, Ciclev10029583m.g, Ciclev10031467m.g, Ciclev10019875m.g, Ciclev10011883m.g, Ciclev10000431m.g, Ciclev10012044m.g, Ciclev10013926m.g, Ciclev10020820m.g, Ciclev10015267m.g, Ciclev10014085m.g, Ciclev10013426m.g, Ciclev10002981m.g, Ciclev10012287m.g, Ciclev10026641m.g, Ciclev10031207m.g, Ciclev10032923m.g, Ciclev10004062m.g, Ciclev10001457m.g,
Ciclev10031892m.g, Ciclev10015034m.g, Ciclev10027149m.g, Ciclev10026828m.g, Ciclev10022057m.g, Ciclev10001980m.g, Ciclev10017047m.g, Ciclev10012472m.g, Ciclev10016502m.g, Ciclev10015430m.g, Ciclev10030887m.g, Ciclev10008080m.g, Ciclev10011238m.g, Ciclev10030476m.g, Ciclev10032444m.g, Ciclev10016068m.g, Ciclev10000013m.g, Ciclev10002804m.g, Ciclev10030474m.g, Ciclev10026272m.g, Ciclev10023939m.g, Ciclev10007304m.g, Ciclev10032816m.g, Ciclev10001082m.g, Ciclev10017149m.g,
Ciclev10024513m.g, Ciclev10004079m.g, Ciclev10032483m.g, Ciclev10018814m.g, Ciclev10015206m.g, Ciclev10005459m.g, Ciclev10017888m.g, Ciclev10003207m.g, Ciclev10011294m.g, Ciclev10002467m.g, Ciclev10014374m.g, Ciclev10033566m.g, Ciclev10015670m.g, Ciclev10003919m.g, Ciclev10022411m.g, Ciclev10010615m.g, Ciclev10021891m.g, Ciclev10016993m.g, Ciclev10008455m.g, Ciclev10012347m.g, Ciclev10026269m.g, Ciclev10027489m.g, Ciclev10030946m.g, Ciclev10001854m.g, Ciclev10014243m.g,
Ciclev10012166m.g, Ciclev10003869m.g, Ciclev10000001m.g, Ciclev10002066m.g, Ciclev10000651m.g, Ciclev10024938m.g, Ciclev10024441m.g, Ciclev10032466m.g, Ciclev10027758m.g, Ciclev10020359m.g, Ciclev10025189m.g, Ciclev10006894m.g, Ciclev10018237m.g, Ciclev10013810m.g, Ciclev10007752m.g, Ciclev10024100m.g, Ciclev10010814m.g, Ciclev10013704m.g, Ciclev10013509m.g, Ciclev10005461m.g, Ciclev10009979m.g, Ciclev10003726m.g, Ciclev10012720m.g, Ciclev10030168m.g, Ciclev10015546m.g,
Ciclev10032750m.g, Ciclev10014446m.g, Ciclev10007950m.g, Ciclev10020621m.g, Ciclev10021958m.g, Ciclev10007498m.g, Ciclev10010778m.g, Ciclev10026898m.g, Ciclev10017563m.g, Ciclev10019126m.g, Ciclev10023619m.g, Ciclev10027581m.g, Ciclev10025528m.g, Ciclev10012953m.g, Ciclev10008640m.g, Ciclev10014409m.g, Ciclev10030143m.g, Ciclev10008671m.g, Ciclev10016601m.g, Ciclev10004986m.g, Ciclev10026177m.g, Ciclev10027024m.g, Ciclev10024508m.g, Ciclev10012322m.g, Ciclev10008226m.g,
Ciclev10031497m.g, Ciclev10030031m.g, Ciclev10022186m.g, Ciclev10004082m.g, Ciclev10025125m.g, Ciclev10006552m.g, Ciclev10013162m.g, Ciclev10017997m.g, Ciclev10020406m.g, Ciclev10018493m.g, Ciclev10014898m.g, Ciclev10031193m.g, Ciclev10015317m.g, Ciclev10014838m.g, Ciclev10019576m.g, Ciclev10032909m.g, Ciclev10012329m.g, Ciclev10005987m.g, Ciclev10017991m.g, Ciclev10007018m.g, Ciclev10012020m.g, Ciclev10024847m.g, Ciclev10009854m.g, Ciclev10033869m.g, Ciclev10026754m.g,
Ciclev10014631m.g, Ciclev10027423m.g, Ciclev10015315m.g, Ciclev10031670m.g, Ciclev10027596m.g, Ciclev10020872m.g, Ciclev10019034m.g, Ciclev10029701m.g, Ciclev10022077m.g, Ciclev10024788m.g, Ciclev10008806m.g, Ciclev10012704m.g, Ciclev10023516m.g, Ciclev10021320m.g, Ciclev10018627m.g, Ciclev10005649m.g, Ciclev10012635m.g, Ciclev10010206m.g, Ciclev10026806m.g, Ciclev10002362m.g, Ciclev10008875m.g, Ciclev10023411m.g, Ciclev10002484m.g, Ciclev10028130m.g, Ciclev10027134m.g,
Ciclev10027097m.g, Ciclev10017670m.g, Ciclev10015656m.g, Ciclev10024879m.g, Ciclev10020158m.g, Ciclev10011232m.g, Ciclev10004096m.g, Ciclev10018670m.g, Ciclev10020424m.g, Ciclev10002926m.g, Ciclev10000102m.g, Ciclev10006850m.g, Ciclev10026559m.g, Ciclev10008814m.g, Ciclev10013874m.g, Ciclev10024950m.g, Ciclev10001820m.g, Ciclev10024301m.g, Ciclev10000440m.g, Ciclev10015039m.g, Ciclev10009483m.g, Ciclev10001423m.g, Ciclev10033202m.g, Ciclev10014925m.g, Ciclev10033838m.g,
Ciclev10027531m.g, Ciclev10026880m.g, Ciclev10017201m.g, Ciclev10013109m.g, Ciclev10004427m.g, Ciclev10002803m.g, Ciclev10026746m.g, Ciclev10027803m.g, Ciclev10010123m.g, Ciclev10031592m.g, Ciclev10033227m.g, Ciclev10009418m.g, Ciclev10031996m.g, Ciclev10024278m.g, Ciclev10003627m.g, Ciclev10031900m.g, Ciclev10011000m.g, Ciclev10026425m.g, Ciclev10021205m.g, Ciclev10002672m.g, Ciclev10007869m.g, Ciclev10033899m.g, Ciclev10015210m.g, Ciclev10000151m.g, Ciclev10017864m.g,
Ciclev10014596m.g, Ciclev10026918m.g, Ciclev10004166m.g, Ciclev10024732m.g, Ciclev10031613m.g, Ciclev10025234m.g, Ciclev10011139m.g, Ciclev10028344m.g, Ciclev10006675m.g, Ciclev10008659m.g, Ciclev10024427m.g, Ciclev10016518m.g, Ciclev10005326m.g, Ciclev10013345m.g, Ciclev10000572m.g, Ciclev10031310m.g, Ciclev10030753m.g, Ciclev10033233m.g, Ciclev10029271m.g, Ciclev10024298m.g, Ciclev10019459m.g, Ciclev10011043m.g, Ciclev10009329m.g, Ciclev10006572m.g, Ciclev10000795m.g,
Ciclev10006032m.g, Ciclev10009739m.g, Ciclev10021104m.g, Ciclev10013349m.g, Ciclev10027030m.g, Ciclev10015910m.g, Ciclev10032547m.g, Ciclev10015051m.g, Ciclev10029259m.g, Ciclev10008315m.g, Ciclev10011950m.g, Ciclev10022256m.g, Ciclev10023082m.g, Ciclev10005907m.g, Ciclev10004092m.g, Ciclev10017375m.g, Ciclev10025379m.g, Ciclev10016279m.g, Ciclev10000580m.g, Ciclev10000983m.g, Ciclev10008348m.g, Ciclev10010344m.g, Ciclev10026522m.g, Ciclev10003382m.g, Ciclev10033710m.g,
Ciclev10002741m.g, Ciclev10003811m.g, Ciclev10033905m.g, Ciclev10027840m.g, Ciclev10019957m.g, Ciclev10023868m.g, Ciclev10007877m.g, Ciclev10022379m.g, Ciclev10010502m.g, Ciclev10002186m.g, Ciclev10001054m.g, Ciclev10005451m.g, Ciclev10020825m.g, Ciclev10003459m.g, Ciclev10033390m.g, Ciclev10030160m.g, Ciclev10001894m.g, Ciclev10019207m.g, Ciclev10016632m.g, Ciclev10012668m.g, Ciclev10022665m.g, Ciclev10032786m.g, Ciclev10015967m.g, Ciclev10032651m.g, Ciclev10010308m.g,
Ciclev10033983m.g, Ciclev10004254m.g, Ciclev10024206m.g, Ciclev10030482m.g, Ciclev10024365m.g, Ciclev10001734m.g, Ciclev10028157m.g, Ciclev10013641m.g, Ciclev10029790m.g, Ciclev10004848m.g, Ciclev10032774m.g, Ciclev10018600m.g, Ciclev10015207m.g, Ciclev10025117m.g, Ciclev10011844m.g, Ciclev10023564m.g, Ciclev10014693m.g, Ciclev10030179m.g, Ciclev10000324m.g, Ciclev10005943m.g, Ciclev10000939m.g, Ciclev10026853m.g, Ciclev10022531m.g, Ciclev10029291m.g, Ciclev10027215m.g,
Ciclev10010162m.g, Ciclev10014608m.g, Ciclev10005783m.g, Ciclev10018146m.g, Ciclev10013616m.g, Ciclev10004567m.g, Ciclev10020016m.g, Ciclev10021818m.g, Ciclev10027083m.g, Ciclev10027652m.g, Ciclev10025682m.g, Ciclev10019330m.g, Ciclev10027705m.g, Ciclev10020605m.g, Ciclev10004273m.g, Ciclev10008817m.g, Ciclev10025945m.g, Ciclev10024924m.g, Ciclev10017698m.g, Ciclev10022372m.g, Ciclev10026374m.g, Ciclev10007232m.g, Ciclev10000511m.g, Ciclev10028807m.g, Ciclev10000748m.g,
Ciclev10031543m.g, Ciclev10016311m.g, Ciclev10025967m.g, Ciclev10000433m.g, Ciclev10005120m.g, Ciclev10024296m.g, Ciclev10018818m.g, Ciclev10024729m.g, Ciclev10031955m.g, Ciclev10017157m.g, Ciclev10016942m.g, Ciclev10013291m.g, Ciclev10033213m.g, Ciclev10007823m.g, Ciclev10001485m.g, Ciclev10004398m.g, Ciclev10029384m.g, Ciclev10007449m.g, Ciclev10003183m.g, Ciclev10014665m.g, Ciclev10000131m.g, Ciclev10006484m.g, Ciclev10010351m.g, Ciclev10013575m.g, Ciclev10031195m.g,
Ciclev10016061m.g, Ciclev10029326m.g, Ciclev10029719m.g, Ciclev10017066m.g, Ciclev10010591m.g, Ciclev10020578m.g, Ciclev10011035m.g, Ciclev10024956m.g, Ciclev10001047m.g, Ciclev10033070m.g, Ciclev10026121m.g, Ciclev10015084m.g, Ciclev10030531m.g, Ciclev10032636m.g, Ciclev10013003m.g, Ciclev10031360m.g, Ciclev10006132m.g, Ciclev10011223m.g, Ciclev10032828m.g, Ciclev10031232m.g, Ciclev10015133m.g, Ciclev10014159m.g, Ciclev10002811m.g, Ciclev10015247m.g, Ciclev10011410m.g,
Ciclev10026787m.g, Ciclev10033111m.g, Ciclev10026265m.g, Ciclev10013248m.g, Ciclev10017793m.g, Ciclev10027997m.g, Ciclev10032920m.g, Ciclev10018511m.g, Ciclev10000810m.g, Ciclev10010649m.g, Ciclev10031659m.g, Ciclev10005325m.g, Ciclev10017123m.g, Ciclev10000671m.g, Ciclev10028355m.g, Ciclev10025750m.g, Ciclev10005967m.g, Ciclev10009145m.g, Ciclev10012004m.g, Ciclev10007530m.g, Ciclev10025035m.g, Ciclev10018589m.g, Ciclev10000954m.g, Ciclev10015286m.g, Ciclev10030008m.g,
Ciclev10020868m.g, Ciclev10018948m.g, Ciclev10015251m.g, Ciclev10002822m.g, Ciclev10029210m.g, Ciclev10018625m.g, Ciclev10028057m.g, Ciclev10000066m.g, Ciclev10010872m.g, Ciclev10009697m.g, Ciclev10012981m.g, Ciclev10002768m.g, Ciclev10033888m.g, Ciclev10028757m.g, Ciclev10028738m.g, Ciclev10000185m.g, Ciclev10031332m.g, Ciclev10027528m.g, Ciclev10010754m.g, Ciclev10001857m.g, Ciclev10006214m.g, Ciclev10024962m.g, Ciclev10001399m.g, Ciclev10004558m.g, Ciclev10022921m.g,
Ciclev10003220m.g, Ciclev10006306m.g, Ciclev10000407m.g, Ciclev10003457m.g, Ciclev10012354m.g, Ciclev10017807m.g, Ciclev10020317m.g, Ciclev10008112m.g, Ciclev10033163m.g, Ciclev10028167m.g, Ciclev10018748m.g, Ciclev10007134m.g, Ciclev10018447m.g, Ciclev10020502m.g, Ciclev10025893m.g, Ciclev10029197m.g, Ciclev10004211m.g, Ciclev10031500m.g, Ciclev10020565m.g, Ciclev10003827m.g, Ciclev10025933m.g, Ciclev10030171m.g, Ciclev10026526m.g, Ciclev10032207m.g, Ciclev10016485m.g,
Ciclev10031216m.g, Ciclev10003021m.g, Ciclev10020049m.g, Ciclev10026270m.g, Ciclev10018119m.g, Ciclev10011909m.g, Ciclev10006265m.g, Ciclev10003527m.g, Ciclev10032349m.g, Ciclev10030840m.g, Ciclev10015627m.g, Ciclev10030732m.g, Ciclev10030636m.g, Ciclev10006428m.g, Ciclev10010969m.g, Ciclev10033510m.g, Ciclev10020068m.g, Ciclev10008555m.g, Ciclev10006912m.g, Ciclev10018306m.g, Ciclev10011045m.g, Ciclev10014496m.g, Ciclev10014123m.g, Ciclev10019393m.g, Ciclev10023121m.g,
Ciclev10027882m.g, Ciclev10029448m.g, Ciclev10019953m.g, Ciclev10033959m.g, Ciclev10005342m.g, Ciclev10016038m.g, Ciclev10025246m.g, Ciclev10023153m.g, Ciclev10027335m.g, Ciclev10013999m.g, Ciclev10019963m.g, Ciclev10000846m.g, Ciclev10007435m.g, Ciclev10008801m.g, Ciclev10011383m.g, Ciclev10011989m.g, Ciclev10026387m.g, Ciclev10020411m.g, Ciclev10023699m.g, Ciclev10011132m.g, Ciclev10000093m.g, Ciclev10011842m.g, Ciclev10018322m.g, Ciclev10019168m.g, Ciclev10010559m.g,
Ciclev10024010m.g, Ciclev10003451m.g, Ciclev10020614m.g, Ciclev10011703m.g, Ciclev10032579m.g, Ciclev10026303m.g, Ciclev10000365m.g, Ciclev10024302m.g, Ciclev10006518m.g, Ciclev10001396m.g, Ciclev10016519m.g, Ciclev10004549m.g, Ciclev10006420m.g, Ciclev10016515m.g, Ciclev10018022m.g, Ciclev10017490m.g, Ciclev10028906m.g, Ciclev10011329m.g, Ciclev10028328m.g, Ciclev10013199m.g, Ciclev10026634m.g, Ciclev10000593m.g, Ciclev10000905m.g, Ciclev10000930m.g, Ciclev10020206m.g,
Ciclev10029109m.g, Ciclev10004190m.g, Ciclev10017316m.g, Ciclev10008930m.g, Ciclev10015714m.g, Ciclev10012508m.g, Ciclev10015058m.g, Ciclev10033120m.g, Ciclev10030173m.g, Ciclev10004980m.g, Ciclev10018651m.g, Ciclev10002282m.g, Ciclev10002805m.g, Ciclev10013598m.g, Ciclev10012342m.g, Ciclev10002081m.g, Ciclev10010576m.g, Ciclev10013740m.g, Ciclev10028141m.g, Ciclev10030304m.g, Ciclev10024162m.g, Ciclev10021907m.g, Ciclev10003364m.g, Ciclev10025051m.g, Ciclev10009167m.g,
Ciclev10006423m.g, Ciclev10017709m.g, Ciclev10024689m.g, Ciclev10028860m.g, Ciclev10012986m.g, Ciclev10001575m.g, Ciclev10014005m.g, Ciclev10033398m.g, Ciclev10027509m.g, Ciclev10017380m.g, Ciclev10025251m.g, Ciclev10016721m.g, Ciclev10004380m.g, Ciclev10005484m.g, Ciclev10008979m.g, Ciclev10006346m.g, Ciclev10027859m.g, Ciclev10003916m.g, Ciclev10032614m.g, Ciclev10022542m.g, Ciclev10014478m.g, Ciclev10012682m.g, Ciclev10018883m.g, Ciclev10005428m.g, Ciclev10009386m.g,
Ciclev10022571m.g, Ciclev10000171m.g, Ciclev10004207m.g, Ciclev10023873m.g, Ciclev10032272m.g, Ciclev10019094m.g, Ciclev10012160m.g, Ciclev10019242m.g, Ciclev10011597m.g, Ciclev10007792m.g, Ciclev10004728m.g, Ciclev10009610m.g, Ciclev10014450m.g, Ciclev10013859m.g, Ciclev10032055m.g, Ciclev10011482m.g, Ciclev10019229m.g, Ciclev10019764m.g, Ciclev10033334m.g, Ciclev10028992m.g, Ciclev10025161m.g, Ciclev10013447m.g, Ciclev10004788m.g, Ciclev10007250m.g, Ciclev10029933m.g,
Ciclev10022263m.g, Ciclev10014310m.g, Ciclev10015549m.g, Ciclev10015851m.g, Ciclev10019351m.g, Ciclev10001291m.g, Ciclev10023795m.g, Ciclev10023273m.g, Ciclev10009615m.g, Ciclev10029273m.g, Ciclev10014207m.g, Ciclev10010768m.g, Ciclev10002083m.g, Ciclev10010779m.g, Ciclev10023721m.g, Ciclev10001224m.g, Ciclev10031846m.g, Ciclev10031192m.g, Ciclev10016772m.g, Ciclev10017544m.g, Ciclev10016323m.g, Ciclev10032432m.g, Ciclev10014426m.g, Ciclev10010551m.g, Ciclev10013671m.g,
Ciclev10014086m.g, Ciclev10004468m.g, Ciclev10031528m.g, Ciclev10013076m.g, Ciclev10015481m.g, Ciclev10032484m.g, Ciclev10012484m.g, Ciclev10009016m.g, Ciclev10026859m.g, Ciclev10023435m.g, Ciclev10002616m.g, Ciclev10026457m.g, Ciclev10025688m.g, Ciclev10018623m.g, Ciclev10019620m.g, Ciclev10008755m.g, Ciclev10019028m.g, Ciclev10016116m.g, Ciclev10000849m.g, Ciclev10033597m.g, Ciclev10024258m.g, Ciclev10012120m.g, Ciclev10015606m.g, Ciclev10020463m.g, Ciclev10033594m.g,
Ciclev10006311m.g, Ciclev10007529m.g, Ciclev10007425m.g, Ciclev10024182m.g, Ciclev10011338m.g, Ciclev10023068m.g, Ciclev10020342m.g, Ciclev10002462m.g, Ciclev10019301m.g, Ciclev10019949m.g, Ciclev10016232m.g, Ciclev10002520m.g, Ciclev10021341m.g, Ciclev10017778m.g, Ciclev10010926m.g, Ciclev10026944m.g, Ciclev10028208m.g, Ciclev10011853m.g, Ciclev10025088m.g, Ciclev10005243m.g, Ciclev10029920m.g, Ciclev10008805m.g, Ciclev10007311m.g, Ciclev10012021m.g, Ciclev10011970m.g,
Ciclev10025016m.g, Ciclev10010142m.g, Ciclev10016821m.g, Ciclev10029254m.g, Ciclev10017341m.g, Ciclev10030289m.g, Ciclev10002608m.g, Ciclev10008747m.g, Ciclev10019927m.g, Ciclev10014153m.g, Ciclev10012223m.g, Ciclev10002270m.g, Ciclev10000437m.g, Ciclev10017873m.g, Ciclev10007271m.g, Ciclev10022870m.g, Ciclev10018469m.g, Ciclev10024551m.g, Ciclev10010350m.g, Ciclev10007663m.g, Ciclev10031009m.g, Ciclev10023992m.g, Ciclev10005000m.g, Ciclev10032128m.g, Ciclev10013321m.g
